Organism: Aegilops tauschii
Source: MapMan bin assignment (PLAZA 5.0)

Genes assigned to this bin (3):
- AET3Gv20828700
- AET4Gv20835600
- AET4Gv20858600

MapMan bin: Protein modification > glycosylation > N-linked glycosylation > dolichol-phosphate biosynthesis > dehydro-dolichyl diphosphate synthase (DPS)
Identifier: 18.1.1.1.2
Parent bin: Protein modification > glycosylation > N-linked glycosylation > dolichol-phosphate biosynthesis
